A KEGG organism pathway
Organism: Anopheles marshallii (Eukaryotes > Animals > Insects > Diptera)
The steps and any description are KEGG's general ones. This genome's genes are matched to them by orthology.
Only part of this genome's gene assignments is listed here.

## Reaction sequence 1
Step 1: GDP-mannose => GDP-4-dehydro-6-deoxy-D-mannose. GDP-mannose <=> GDP-4-dehydro-6-deoxy-D-mannose + H2O (R00888, EC 4.2.1.47). Catalysed by GDPmannose 4,6-dehydratase: Gmd (128711254).
Step 2: GDP-4-dehydro-6-deoxy-D-mannose => GDP-L-fucose. GDP-L-fucose + NADP+ <=> GDP-4-dehydro-6-deoxy-D-mannose + NADPH + H+ (R05692, EC 1.1.1.271). Catalysed by GDP-L-fucose synthase: Gmer (128711916).

## Reaction sequence 2 (genes listed for only part of it)
Step 1: UDP-N-acetyl-alpha-D-glucosamine => N-Acetyl-D-mannosamine. Reaction R00414.
Step 2: N-Acetyl-D-mannosamine => N-Acetyl-D-mannosamine 6-phosphate. Reaction R02705.
Step 3: N-Acetyl-D-mannosamine 6-phosphate <=> N-Acetylneuraminate 9-phosphate. N-Acetylneuraminate 9-phosphate + Orthophosphate <=> N-Acetyl-D-mannosamine 6-phosphate + Phosphoenolpyruvate + H2O (R04435, EC 2.5.1.56, 2.5.1.57). Catalysed by sialic acid synthase: NANS (128707124).
Step 4: N-Acetylneuraminate 9-phosphate => N-Acetylneuraminate. N-Acetylneuraminate 9-phosphate + H2O <=> N-Acetylneuraminate + Orthophosphate (R01805, EC 3.1.3.29). Catalysed by N-acylneuraminate-9-phosphatase: 128718094.
Step 5: N-Acetylneuraminate <=> CMP-N-acetylneuraminate. CTP + N-Acetylneuraminate <=> Diphosphate + CMP-N-acetylneuraminate (R01117, EC 2.7.7.43). Catalysed by N-acylneuraminate/3-deoxy-D-glycero-D-galacto-nononate cytidylyltransferase: Csas (128707459).
Step 6: CMP-N-acetylneuraminate => CMP-N-glycoloylneuraminate. Reaction R01115.

## Further reactions
- UDP-glucose => UDP-glucuronate. UDP-glucose + H2O + 2 NAD+ <=> UDP-glucuronate + 2 NADH + 2 H+ (R00286, EC 1.1.1.22). Catalysed by UDPglucose 6-dehydrogenase: sgl (128711797).
- D-Mannose 6-phosphate => 3-Deoxy-D-glycero-D-galacto-non-2-ulopyranosonate 9-phosphate. Phosphoenolpyruvate + D-Mannose 6-phosphate + H2O <=> 3-Deoxy-D-glycero-D-galacto-non-2-ulopyranosonate 9-phosphate + Orthophosphate (R11439, EC 2.5.1.132). Catalysed by sialic acid synthase: NANS.
- 3-Deoxy-D-glycero-D-galacto-non-2-ulopyranosonate => CMP-3-deoxy-D-glycero-D-galacto-non-2-ulopyranosonate. CTP + 3-Deoxy-D-glycero-D-galacto-non-2-ulopyranosonate <=> Diphosphate + CMP-3-deoxy-D-glycero-D-galacto-non-2-ulopyranosonate (R11441, EC 2.7.7.92). Catalysed by N-acylneuraminate/3-deoxy-D-glycero-D-galacto-nononate cytidylyltransferase: Csas.
- D-Mannose 1-phosphate <=> GDP-mannose. GTP + D-Mannose 1-phosphate <=> Diphosphate + GDP-mannose (R00885, EC 2.7.7.13). Catalysed by mannose-1-phosphate guanylyltransferase: Gmppb (128707847).
- N-Glycoloyl-neuraminate <=> CMP-N-glycoloylneuraminate. CTP + N-Glycoloyl-neuraminate <=> Diphosphate + CMP-N-glycoloylneuraminate (R04215, EC 2.7.7.43). Catalysed by N-acylneuraminate/3-deoxy-D-glycero-D-galacto-nononate cytidylyltransferase: Csas.
- N-Acetylneuraminate => N-Acetyl-D-mannosamine. N-Acetylneuraminate <=> N-Acetyl-D-mannosamine + Pyruvate (R01811, EC 4.1.3.3). Catalysed by N-acetylneuraminate lyase: 128713295.
- D-Glucose 1-phosphate <=> UDP-glucose. UTP + D-Glucose 1-phosphate <=> Diphosphate + UDP-glucose (R00289, EC 2.7.7.9). Catalysed by UTP--glucose-1-phosphate uridylyltransferase: UGP (128708609).
- N-Acetyl-alpha-D-glucosamine 1-phosphate => UDP-N-acetyl-alpha-D-glucosamine. UTP + N-Acetyl-alpha-D-glucosamine 1-phosphate <=> Diphosphate + UDP-N-acetyl-alpha-D-glucosamine (R00416, EC 2.7.7.23). Catalysed by UDP-N-acetylglucosamine/UDP-N-acetylgalactosamine diphosphorylase: mmy (128715749).

The pathway described above: O-Antigen nucleotide sugar biosynthesis - Anopheles marshallii
KEGG pathway amrs00541
Class: Metabolism > Glycan biosynthesis and metabolism

## Modules complete in this genome
- GDP-L-Fuc biosynthesis, GDP-Man => GDP-L-Fuc (M01016)
